Pathway: Arginine and proline metabolism - Microbacterium foliorum
KEGG pathway mfol00330
Organism: Microbacterium foliorum (Prokaryotes > Bacteria > Actinomycetota > Microbacterium)
Derived from the reference map by orthology, which does not show that the pathway is active here.
Class: Metabolism > Amino acid metabolism

Proline biosynthesis, glutamate => proline (module M00015, complete in this genome)
1) L-Glutamate => L-Glutamyl 5-phosphate. ATP + L-Glutamate <=> ADP + L-Glutamyl 5-phosphate (R00239, EC 2.7.2.11). Catalysed by glutamate 5-kinase: proB (DXT68_10060).
2) L-Glutamyl 5-phosphate => L-Glutamate 5-semialdehyde. L-Glutamate 5-semialdehyde + Orthophosphate + NADP+ <=> L-Glutamyl 5-phosphate + NADPH + H+ (R03313, EC 1.2.1.41). Catalysed by glutamate-5-semialdehyde dehydrogenase: DXT68_10055.
3) L-Glutamate 5-semialdehyde <=> (S)-1-Pyrroline-5-carboxylate. L-Glutamate 5-semialdehyde <=> (S)-1-Pyrroline-5-carboxylate + H2O (R03314). Non-enzymatic.
4) (S)-1-Pyrroline-5-carboxylate <=> L-Proline. L-Proline + NADP+ <=> (S)-1-Pyrroline-5-carboxylate + NADPH + H+ (R01251, EC 1.5.1.2). Catalysed by pyrroline-5-carboxylate reductase: proC (DXT68_03685).

Proline degradation, proline => glutamate (module M00970, complete in this genome)
1) L-Proline => (S)-1-Pyrroline-5-carboxylate. L-Proline + Quinone <=> (S)-1-Pyrroline-5-carboxylate + Hydroquinone (R01253, EC 1.5.5.2). Catalysed by RHH-type transcriptional regulator, proline utilization regulon repressor / proline dehydrogenase / delta 1-pyrroline-5-carboxylate dehydrogenase: DXT68_14705, DXT68_15515.
2) (S)-1-Pyrroline-5-carboxylate <=> L-Glutamate 5-semialdehyde. L-Glutamate 5-semialdehyde <=> (S)-1-Pyrroline-5-carboxylate + H2O (R03314). Non-enzymatic.
3) L-Glutamate 5-semialdehyde => L-Glutamate. L-Glutamate 5-semialdehyde + NADP+ + H2O <=> L-Glutamate + NADPH + H+ (R13148, EC 1.2.1.88). Catalysed by RHH-type transcriptional regulator, proline utilization regulon repressor / proline dehydrogenase / delta 1-pyrroline-5-carboxylate dehydrogenase: DXT68_14705, DXT68_15515.

Proline metabolism (module M00972, partly present)
1) L-Ornithine <=> L-Glutamate 5-semialdehyde. L-Ornithine + 2-Oxoglutarate <=> L-Glutamate 5-semialdehyde + L-Glutamate (R00667, EC 2.6.1.13). Catalysed by ornithine--oxo-acid transaminase: rocD (DXT68_14695).
2) L-Glutamate 5-semialdehyde <=> (S)-1-Pyrroline-5-carboxylate. L-Glutamate 5-semialdehyde <=> (S)-1-Pyrroline-5-carboxylate + H2O (R03314). Non-enzymatic.
3) (S)-1-Pyrroline-5-carboxylate <=> L-Proline. L-Proline + NAD+ <=> (S)-1-Pyrroline-5-carboxylate + NADH + H+ (R01248, EC 1.5.1.2). Catalysed by pyrroline-5-carboxylate reductase: proC. Alternatively: Reaction R01251 (proC), as in step 4 of module M00015.
4) L-Proline => (S)-1-Pyrroline-5-carboxylate. Reaction R01253 (DXT68_14705, DXT68_15515), as in step 1 of module M00970.

Polyamine biosynthesis, arginine => ornithine => putrescine (module M00134, partly present)
1) L-Arginine => L-Ornithine. L-Arginine + H2O <=> L-Ornithine + Urea (R00551, EC 3.5.3.1). Catalysed by arginase: DXT68_06445. Alternatively: L-Arginine + 2 H2O <=> L-Ornithine + CO2 + 2 Ammonia (R13308, EC 3.5.3.27). Catalysed by arginine dihydrolase: DXT68_14700.
2) L-Ornithine => Putrescine. Reaction R00670. No gene is listed for this step.

Further reactions
* Agmatine => Putrescine. Agmatine + H2O <=> Putrescine + Urea (R01157, EC 3.5.3.11). Catalysed by agmatinase: DXT68_04050.
* N4-Acetylaminobutanal => 4-Acetamidobutanoate. N4-Acetylaminobutanal + NAD+ + H2O <=> 4-Acetamidobutanoate + NADH + H+ (R05050, EC 1.2.1.3). Catalysed by aldehyde dehydrogenase (NAD+): DXT68_10170.
* 4-Guanidinobutanamide => 4-Guanidinobutanoate. 4-Guanidinobutanamide + H2O <=> 4-Guanidinobutanoate + Ammonia (R03180, EC 3.5.1.4). Catalysed by amidase: DXT68_13835.
* Agmatine => N-Carbamoylputrescine. Agmatine + H2O <=> N-Carbamoylputrescine + Ammonia (R01416, EC 3.5.3.12). Catalysed by agmatine deiminase: DXT68_13830.
* Putrescine => 4-Aminobutyraldehyde. Putrescine + Oxygen + H2O <=> 4-Aminobutyraldehyde + Ammonia + Hydrogen peroxide (R01151, EC 1.4.3.10). Catalysed by putrescine oxidase: DXT68_12985.
* 4-Aminobutyraldehyde => 4-Aminobutanoate. 4-Aminobutyraldehyde + NADP+ + H2O <=> 4-Aminobutanoate + NADPH + H+ (R01986, EC 1.2.1.3). Catalysed by aldehyde dehydrogenase (NAD+): DXT68_10170.
* 4-Aminobutyraldehyde => 4-Aminobutanoate. 4-Aminobutyraldehyde + NAD+ + H2O <=> 4-Aminobutanoate + NADH + H+ (R02549, EC 1.2.1.3). Catalysed by aldehyde dehydrogenase (NAD+): DXT68_10170.
* Putrescine => N-Acetylputrescine. Acetyl-CoA + Putrescine <=> CoA + N-Acetylputrescine (R01154, EC 2.3.1.57). Catalysed by diamine N-acetyltransferase: DXT68_04685.
* Spermine => Spermidine. Spermine + Oxygen + H2O <=> Spermidine + 3-Aminopropanal + Hydrogen peroxide (R09076, EC 1.5.3.17). Catalysed by polyamine oxidase: DXT68_06775.
* Spermidine => Putrescine. Spermidine + Oxygen + H2O <=> Putrescine + 3-Aminopropanal + Hydrogen peroxide (R09077, EC 1.5.3.17). Catalysed by polyamine oxidase: DXT68_06775.
* L-Glutamate 5-semialdehyde => L-Glutamate. L-Glutamate 5-semialdehyde + NAD+ + H2O <=> L-Glutamate + NADH + H+ (R00245, EC 1.2.1.88). Catalysed by RHH-type transcriptional regulator, proline utilization regulon repressor / proline dehydrogenase / delta 1-pyrroline-5-carboxylate dehydrogenase: DXT68_14705, DXT68_15515.
* (S)-1-Pyrroline-5-carboxylate => L-Glutamate. (S)-1-Pyrroline-5-carboxylate + NAD+ + 2 H2O <=> L-Glutamate + NADH + H+ (R00707, EC 1.2.1.88). Catalysed by RHH-type transcriptional regulator, proline utilization regulon repressor / proline dehydrogenase / delta 1-pyrroline-5-carboxylate dehydrogenase: DXT68_14705, DXT68_15515.
* L-1-Pyrroline-3-hydroxy-5-carboxylate => Hydroxyproline. Hydroxyproline + NAD+ <=> L-1-Pyrroline-3-hydroxy-5-carboxylate + NADH + H+ (R03291, EC 1.5.1.2). Catalysed by pyrroline-5-carboxylate reductase: proC.
* L-1-Pyrroline-3-hydroxy-5-carboxylate => Hydroxyproline. Hydroxyproline + NADP+ <=> L-1-Pyrroline-3-hydroxy-5-carboxylate + NADPH + H+ (R03293, EC 1.5.1.2). Catalysed by pyrroline-5-carboxylate reductase: proC.
* L-4-Hydroxyglutamate semialdehyde => L-erythro-4-Hydroxyglutamate. L-erythro-4-Hydroxyglutamate + NADH + H+ <=> L-4-Hydroxyglutamate semialdehyde + NAD+ + H2O (R05051, EC 1.2.1.88). Catalysed by RHH-type transcriptional regulator, proline utilization regulon repressor / proline dehydrogenase / delta 1-pyrroline-5-carboxylate dehydrogenase: DXT68_14705, DXT68_15515.
* L-erythro-4-Hydroxyglutamate => (4R)-4-Hydroxy-2-oxoglutarate. L-erythro-4-Hydroxyglutamate + 2-Oxoglutarate <=> (4R)-4-Hydroxy-2-oxoglutarate + L-Glutamate (R05052, EC 2.6.1.1). Catalysed by aspartate aminotransferase: DXT68_13050.
* L-1-Pyrroline-3-hydroxy-5-carboxylate => L-erythro-4-Hydroxyglutamate. L-1-Pyrroline-3-hydroxy-5-carboxylate + NAD+ + 2 H2O <=> L-erythro-4-Hydroxyglutamate + NADH + H+ (R04444, EC 1.2.1.88). Catalysed by RHH-type transcriptional regulator, proline utilization regulon repressor / proline dehydrogenase / delta 1-pyrroline-5-carboxylate dehydrogenase: DXT68_14705, DXT68_15515.
* L-1-Pyrroline-3-hydroxy-5-carboxylate => L-erythro-4-Hydroxyglutamate. L-1-Pyrroline-3-hydroxy-5-carboxylate + NADP+ + 2 H2O <=> L-erythro-4-Hydroxyglutamate + NADPH + H+ (R04445, EC 1.2.1.88). Catalysed by RHH-type transcriptional regulator, proline utilization regulon repressor / proline dehydrogenase / delta 1-pyrroline-5-carboxylate dehydrogenase: DXT68_14705, DXT68_15515.
* L-Proline <=> D-Proline (R01255, EC 5.1.1.4). Catalysed by proline racemase: DXT68_01225.
* Peptide => L-Proline. Peptide + H2O <=> L-Proline + Peptide (R00135, EC 3.4.11.5). Catalysed by proline iminopeptidase: pip (DXT68_02625).

Modules complete in this genome
* Proline biosynthesis, glutamate => proline (M00015)
* Proline degradation, proline => glutamate (M00970)
